One subsystem of EMBL GEMs Microbacterium testaceum StLB037, a genome-scale metabolic model of Microbacterium testaceum StLB037: 9 reactions and 12 genes.
The model file names no subsystems; reactions are grouped by the subsystem or pathway that their identifiers have in BiGG, VMH, KEGG or MetaCyc, so a group may be only a fragment of its pathway.

reaction | equation | compartment | EC | gene rule | PMID
4 hydroxybenzoate NADPHoxygen oxidoreductase  3 hydroxylating | 4-Hydroxybenzoate + H+ + NADPH + O2 => H2O + NADP+ + 3,4-Dihydroxybenzoate | cytosol | 1.14.13.33 | WP_013584790.1 | -
Protocatechuate 3 4 dioxygenase | O2 + 3,4-Dihydroxybenzoate => 2 H+ + Cis,cis-Butadiene-1,2,4-tricarboxylate | cytosol | 1.13.11.3 | WP_013584792.1 and WP_013584793.1 | -
MUCCY kt | H+ + Cis,cis-Butadiene-1,2,4-tricarboxylate => 4-Carboxymuconolactone | cytosol | 5.5.1.2 | WP_013584794.1 | -
4CMLCL kt | H+ + 4-Carboxymuconolactone => CO2 + 5-Oxo-4,5-dihydrofuran-2-acetate | cytosol | 4.1.1.44 | WP_013584796.1 | -
3-oxoadipate enol-lactone hydrolase | H2O + 5-Oxo-4,5-dihydrofuran-2-acetate => H+ + 3-Oxoadipate | cytosol | 3.1.1.24 | WP_013583230.1 or WP_013584795.1 | -
3-oxoadipate CoA-transferase | Succinyl-CoA + 3-Oxoadipate => 3-Oxoadipyl-CoA + Succinate | cytosol | 2.8.3.6 | WP_013585743.1 and WP_013585744.1 | -
Dehydroshikimate dehydratase | 3-Dehydroshikimate => H2O + 3,4-Dihydroxybenzoate | cytosol | 4.2.1.118 | WP_013586612.1 | -
VanillinNAD oxidoreductase | H2O + NAD+ + Vanillin => 2 H+ + NADH + Vanillate | cytosol | 1.2.1.67 | - | -
Vanillateoxygen oxidoreductase  demethylating | H+ + NADH + O2 + Vanillate => Formaldehyde + H2O + NAD+ + 3,4-Dihydroxybenzoate | cytosol | 1.14.13.82 | WP_013584334.1 and WP_013585222.1 | -

Genes: WP_013585743.1, WP_013585744.1, WP_013584796.1, WP_013584790.1, WP_013586612.1, WP_013584794.1, WP_013583230.1, WP_013584795.1, WP_013584792.1, WP_013584793.1, WP_013584334.1, WP_013585222.1

Subsystem: Aromatic Compounds Degradation, B Ketoadipate pathway